Organism: Ruania alkalisoli. Proteins placed by automatic annotation (unreviewed entries).

Sub-pathway: XMP from IMP
Step 1 of 1: IMP dehydrogenase (EC 1.1.1.205). Genes: guaB (IM660_14905, A0A7M1SYZ7)
  IMP + NAD(+) + H2O = XMP + NADH + H(+) [RHEA:11708]

Pathway: XMP biosynthesis via de novo pathway (purine metabolism) in Ruania alkalisoli.
